# MYB106 targets

Organism: Arabidopsis thaliana
Source: PlantRegMap

Targets from ChIP-seq or literature (1):
AN

Transcription factor gene: AT3G01140
